Organism: Rattus norvegicus (translated from human by orthology)

Regulation collected from pathway and interaction resources:
- A6J4J4 acts on [this gene product] [SPIKE; PMID 17525332]
- Atr acts on [this gene product] [SPIKE; PMID 18077418]
- A0A0G2JSI8 regulates transcription of [this gene product] [HTRIdb; PMID 20610535]
- Foxp3 regulates transcription of [this gene product] [HTRIdb; PMID 20554955]

Target: Lsm14a
Identifier: A0A0G2JUK2